Organism: Brassica napus
Source: MapMan bin assignment (PLAZA 5.0)

Genes assigned to this bin (4):
A02p00570, A03p04670, C02p04560, C03p05380

MapMan bin: Protein biosynthesis > mRNA quality control > NGD No-Go Decay > DOM34-HBS1 aberrant mRNA detection complex > GTPase component HBS1/SPL33/SKI7
Identifier: 17.3.3.1.2
Parent bin: Protein biosynthesis > mRNA quality control > NGD No-Go Decay > DOM34-HBS1 aberrant mRNA detection complex
